Organism: Phyllostachys edulis
Source: MosobambooCyc enzyme list, placed on PMN pathways by enzyme name (computationally predicted pathway/genome database)

Reactions in order:
1. formate + CTP + H+ => dCTP + CO2 + H2O (EC 1.1.98.6)
   no enzyme is linked to this step in the database
2. H+ + H2O + dCTP => ammonium + dUTP (EC 3.5.4.13)
   no enzyme is linked to this step in the database
3. formate + UTP + H+ => dUTP + CO2 + H2O (EC 1.1.98.6)
   no enzyme is linked to this step in the database
4. dUTP + H2O => H+ + dUMP + diphosphate (EC 3.6.1.23, 3.6.1.9)
   enzyme: dUTP diphosphatase, encoded by PH02Gene19381, PH02Gene31905, PH02Gene27373, PH02Gene50964
   follows step 2
5. a 5,10-methylenetetrahydrofolate + dUMP => dTMP + a 7,8-dihydrofolate (EC 2.1.1.45)
   enzyme: thymidylate synthase, encoded by PH02Gene31069, PH02Gene22632, PH02Gene26867, PH02Gene27518
6. ATP + dTMP => ADP + dTDP (EC 2.7.4.12, 2.7.4.13, 2.7.4.9)
   enzyme: dTMP kinase, encoded by PH02Gene41524, PH02Gene19582, PH02Gene43831, PH02Gene44755, PH02Gene35753, PH02Gene35706, PH02Gene32490, PH02Gene39575, PH02Gene08059
7. ATP + dTDP => ADP + dTTP (EC 2.7.4.6)
   no enzyme is linked to this step in the database

Genes (17): PH02Gene19381, PH02Gene31905, PH02Gene27373, PH02Gene50964, PH02Gene31069, PH02Gene22632, PH02Gene26867, PH02Gene27518, PH02Gene41524, PH02Gene19582, PH02Gene43831, PH02Gene44755, PH02Gene35753, PH02Gene35706, PH02Gene32490, PH02Gene39575, PH02Gene08059

Pathway name: pyrimidine deoxyribonucleotides de novo biosynthesis II

Identifier: PWY-7187
Pathway class: Pyrimidine Deoxyribonucleotide De Novo Biosynthesis
Part of: superpathway of pyrimidine deoxyribonucleotides de novo biosynthesis (E. coli)
Linked pathways: dCTP -> pyrimidine deoxyribonucleotides de novo biosynthesis I
Evidence in the reference record: experimental
